L-methionine biosynthesis via de novo pathway in Balearica regulorum gibbericeps

Class: Amino-acid biosynthesis. Proteins placed by automatic annotation (unreviewed entries).

Other members. Genes: N312_08552 (A0A087VC26)
